Phospholipid metabolism in Jiangella anatolica

Class: Lipid metabolism. Proteins placed by automatic annotation (unreviewed entries).

Other members. Genes: pgsA (C1I92_24700, A0A2W2BXB8), C1I92_05985 (A0A2W2CHV1)
